(S)-allantoin degradation in Trametes pubescens

Class: Nitrogen metabolism. Proteins placed by automatic annotation (unreviewed entries).

Sub-pathway: allantoate from (S)-allantoin
Step 1 of 1: allantoinase (EC 3.5.2.5). Genes: TRAPUB_6636 (A0A1M2V584)
  (S)-allantoin + H2O = allantoate + H(+) [RHEA:17029]
